iTO977_v1.00_raven (YeastsModels): Glycerol metabolism (glycerolipid metabolism)
Organism: Saccharomyces cerevisiae S288C
14 reactions.

- ATP + glycerone => ADP + glycerone phosphate in the cytoplasm. Dihydroxyacetone kinase 1 (EC 2.7.1.29), no gene assigned.
- NADH + glycerone phosphate => NAD(+) + sn-glycerol 3-phosphate in the cytoplasm. Glycerol-3-phosphate dehydrogenase [NAD+] 1 (EC 1.1.1.8), no gene assigned.
- acyl CoAs + sn-glycerol 3-phosphate => acyl-sn-glycerol 3-phosphates + CoA in the cytoplasm. Glycerol-3-phosphate O-acyltransferase 2 (EC 2.3.1.15), no gene assigned.
- acyl CoAs + acyl-sn-glycerol 3-phosphates => CoA + sn-glycerol 3-phosphate in the cytoplasm. Glycerol-3-phosphate O-acyltransferase 1 (EC 2.3.1.15), no gene assigned.
- sn-glycerol 3-phosphate [cytoplasm] + FAD [mitochondrion] => glycerone phosphate [cytoplasm] + FADH2 [mitochondrion]. Glycerol-3-phosphate dehydrogenase, mitochondrial (EC 1.1.99.5), no gene assigned.
- acyl CoAs + glycerone phosphate => acylglycerone phosphates + CoA in the cytoplasm. Dihydroxyacetone phosphate acyltransferase 2 (EC 2.3.1.42), no gene assigned.
- NADP(+) + acylglycerone phosphates => NADPH + acyl-sn-glycerol 3-phosphates in the cytoplasm. NADPH-dependent 1-acyldihydroxyacetone phosphate reductase (EC 1.1.1.101), no gene assigned.
- acyl CoAs + acylglycerone phosphates => CoA + glycerone phosphate in the cytoplasm. Dihydroxyacetone phosphate acyltransferase 1 (EC 2.3.1.42), no gene assigned.
- ATP + glycerol => ADP + sn-glycerol 3-phosphate in the cytoplasm. Glycerol kinase (EC 2.7.1.30), no gene assigned.
- phosphatidylcholines => choline + phosphatidate in the cytoplasm. Phospholipase D1 (EC 3.1.4.4), no gene assigned.
- acyl CoAs + diglycerides => CoA + triglycerides in the cytoplasm. Diacylglycerol O-acyltransferase 1 (EC 2.3.1.20), no gene assigned.
- triglycerides => acyl acids + diglycerides in the cytoplasm. Lipase 5 (EC 3.1.1.3), no gene assigned.
- diglycerides + phosphatidylcholines => glycerophosphatidylcholine + triglycerides in the cytoplasm. Phospholipid:diacylglycerol acyltransferase (EC 2.3.1.158), no gene assigned.
- glycerophosphatidylcholine => choline + sn-glycerol 3-phosphate in the cytoplasm. Glycerophosphodiester phosphodiesterase GDE1 (EC 3.1.4.46), no gene assigned.